Organism: Thiorhodococcus drewsii AZ1. Proteins placed by automatic annotation (unreviewed entries).

Other members. Genes: ThidrDRAFT_2758 (G2E395), ThidrDRAFT_2759 (G2E396), ThidrDRAFT_2964 (G2E3V1), ThidrDRAFT_2965 (G2E3V2), ThidrDRAFT_3856 (G2E6G2)

Pathway: Fe-Mo cofactor biosynthesis (cofactor biosynthesis) in Thiorhodococcus drewsii AZ1.
